Pyruvate metabolism - Dermabacter vaginalis
KEGG pathway dva00620
Organism: Dermabacter vaginalis (Prokaryotes > Bacteria > Actinomycetota > Dermabacter)
Genes are placed on KEGG's reference pathway by orthology. The organism may not use every step.
Only part of this genome's gene assignments is listed here.
Class: Metabolism > Carbohydrate metabolism

Pyruvate oxidation, pyruvate => acetyl-CoA (module M00307, complete in this genome)
1. Pyruvate + Thiamin diphosphate => 2-(alpha-Hydroxyethyl)thiamine diphosphate. Pyruvate + Thiamin diphosphate <=> 2-(alpha-Hydroxyethyl)thiamine diphosphate + CO2 (R00014, EC 1.2.4.1). Catalysed by pyruvate dehydrogenase E1 component: DAD186_10330.
2. 2-(alpha-Hydroxyethyl)thiamine diphosphate + Enzyme N6-(lipoyl)lysine <=> [Dihydrolipoyllysine-residue acetyltransferase] S-acetyldihydrolipoyllysine + Thiamin diphosphate (R03270, EC 1.2.4.1). Catalysed by pyruvate dehydrogenase E1 component: DAD186_10330.
3. [Dihydrolipoyllysine-residue acetyltransferase] S-acetyldihydrolipoyllysine <=> Acetyl-CoA + Enzyme N6-(dihydrolipoyl)lysine. Acetyl-CoA + Enzyme N6-(dihydrolipoyl)lysine <=> CoA + [Dihydrolipoyllysine-residue acetyltransferase] S-acetyldihydrolipoyllysine (R02569, EC 2.3.1.12). Catalysed by pyruvate dehydrogenase E2 component (dihydrolipoyllysine-residue acetyltransferase): DAD186_10560.
* Alternative to steps 1-3: Pyruvate => Acetyl-CoA. Pyruvate + CoA + NAD+ <=> Acetyl-CoA + CO2 + NADH + H+ (R00209, EC 1.2.1.104). Catalysed by pyruvate dehydrogenase E1 component: DAD186_10330; dihydrolipoyl dehydrogenase: DAD186_10570; pyruvate dehydrogenase E2 component (dihydrolipoyllysine-residue acetyltransferase): DAD186_10560.
4. Enzyme N6-(dihydrolipoyl)lysine <=> Enzyme N6-(lipoyl)lysine. Enzyme N6-(dihydrolipoyl)lysine + NAD+ <=> Enzyme N6-(lipoyl)lysine + NADH + H+ (R07618, EC 1.8.1.4). Catalysed by dihydrolipoyl dehydrogenase: DAD186_10570.

Phosphate acetyltransferase-acetate kinase pathway, acetyl-CoA => acetate (module M00579, complete in this genome)
1. Acetyl-CoA <=> Acetyl phosphate. Acetyl-CoA + Orthophosphate <=> CoA + Acetyl phosphate (R00230, EC 2.3.1.8). Catalysed by phosphate acetyltransferase: DAD186_03730.
2. Acetyl phosphate <=> Acetate. ATP + Acetate <=> ADP + Acetyl phosphate (R00315, EC 2.7.2.1). Catalysed by acetate kinase: DAD186_03720.

C4-dicarboxylic acid cycle, NADP - malic enzyme type (module M00172, partly present)
1. Phosphoenolpyruvate => Oxaloacetate. Orthophosphate + Oxaloacetate <=> H2O + Phosphoenolpyruvate + CO2 (R00345, EC 4.1.1.31). Catalysed by phosphoenolpyruvate carboxylase: DAD186_19590.
2. Oxaloacetate <=> (S)-Malate. Reaction R00343.
3. (S)-Malate <=> Pyruvate + CO2. Reaction R00216.
4. Pyruvate <=> Phosphoenolpyruvate. ATP + Pyruvate + Orthophosphate <=> AMP + Phosphoenolpyruvate + Diphosphate (R00206, EC 2.7.9.1). Catalysed by pyruvate, orthophosphate dikinase: DAD186_18440.

Further reactions
* Phosphoenolpyruvate => Pyruvate. ATP + Pyruvate <=> ADP + Phosphoenolpyruvate (R00200, EC 2.7.1.40). Catalysed by pyruvate kinase: DAD186_11630.
* Acetyl-CoA + Formate <=> Pyruvate. Acetyl-CoA + Formate <=> CoA + Pyruvate (R00212, EC 2.3.1.54). Catalysed by formate C-acetyltransferase: DAD186_05760.
* (S)-Malate <=> Pyruvate. (S)-Malate + NAD+ <=> Pyruvate + CO2 + NADH + H+ (R00214, EC 1.1.1.38). Catalysed by malate dehydrogenase (oxaloacetate-decarboxylating): DAD186_14700.
* Pyruvate => Acetate. Pyruvate + Ubiquinone + H2O <=> Acetate + Ubiquinol + CO2 (R03145, EC 1.2.5.1). Catalysed by pyruvate dehydrogenase (quinone): DAD186_20700.
* Acetyl-CoA => Malonyl-CoA. ATP + Acetyl-CoA + HCO3- <=> ADP + Orthophosphate + Malonyl-CoA (R00742, EC 6.4.1.2). Catalysed by acetyl-CoA/propionyl-CoA/long-chain acyl-CoA carboxylase, biotin carboxylase, biotin carboxyl carrier protein: DAD186_15420.
* Acetyl-CoA => alpha-Isopropylmalate. alpha-Isopropylmalate + CoA <=> Acetyl-CoA + 3-Methyl-2-oxobutanoic acid + H2O (R01213, EC 2.3.3.13). Catalysed by 2-isopropylmalate synthase: DAD186_10020, DAD186_13050.
* Phosphoenolpyruvate => Pyruvate. Nucleoside triphosphate + Pyruvate <=> NDP + Phosphoenolpyruvate (R02320, EC 2.7.1.40). Catalysed by pyruvate kinase: DAD186_11630.
* (S)-Malate <=> Fumarate. (S)-Malate <=> Fumarate + H2O (R01082, EC 4.2.1.2). Catalysed by fumarate hydratase, class II: DAD186_06050.
* (S)-Malate <=> Oxaloacetate. (S)-Malate + FAD <=> Oxaloacetate + FADH2 (R01257, EC 1.1.5.4). Catalysed by malate dehydrogenase (quinone): DAD186_08740.
* (S)-Lactate <=> Pyruvate. (S)-Lactate + NAD+ <=> Pyruvate + NADH + H+ (R00703, EC 1.1.1.27). Catalysed by L-lactate dehydrogenase: DAD186_09370.
* Ethanol <=> Acetaldehyde. Ethanol + NADP+ <=> Acetaldehyde + NADPH + H+ (R00746, EC 1.1.1.2). Catalysed by alcohol dehydrogenase (NADP+): DAD186_18680.
* Acetaldehyde <=> Acetyl-CoA. Acetaldehyde + CoA + NAD+ <=> Acetyl-CoA + NADH + H+ (R00228, EC 1.2.1.10). Catalysed by acetaldehyde dehydrogenase / alcohol dehydrogenase: DAD186_05040.
* Ethanol <=> Acetaldehyde. Ethanol + NAD+ <=> Acetaldehyde + NADH + H+ (R00754, EC 1.1.1.1). Catalysed by acetaldehyde dehydrogenase / alcohol dehydrogenase: DAD186_05040.
* (R)-S-Lactoylglutathione => (R)-Lactate. (R)-S-Lactoylglutathione + H2O <=> Glutathione + (R)-Lactate (R01736, EC 3.1.2.6). Catalysed by hydroxyacylglutathione hydrolase: DAD186_09530.

Modules complete in this genome
* Phosphate acetyltransferase-acetate kinase pathway, acetyl-CoA => acetate (M00579)
* Pyruvate oxidation, pyruvate => acetyl-CoA (M00307)
